Pathway: Signaling pathways regulating pluripotency of stem cells - Sturnira hondurensis
KEGG pathway shon04550
Organism: Sturnira hondurensis (Eukaryotes > Animals > Mammals > Chiroptera)
The steps and any description are KEGG's general ones. This genome's genes are matched to them by orthology.
Class: Cellular Processes > Cellular community - eukaryotes

Pluripotent stem cells (PSCs) are basic cells with an indefinite self-renewal capacity and the potential to generate all the cell types of the three germinal layers. The types of PSCs known to date include embryonic stem (ES) and induced pluripotent stem (iPS) cells. ES cells are derived from the inner cell mass (ICM) of blastocyst-stage embryos. iPS cells are generated by reprogramming somatic cells back to pluripotent state with defined reprogramming factors, Oct4, Sox2, Klf4 and c-Myc (also known as Yamanaka factors). PSCs including ES cells and iPS cells are categorized into two groups by their morphology, gene expression profile and external signal dependence. Conventional mouse-type ES/iPS cells are called 'naive state' cells. They are mainly maintained under the control of LIF and BMP signaling. On the other hand, human-type ES/iPS cells, which are in need of Activin and FGF signaling, are termed 'primed state'. However, these signaling pathways converge towards the activation of a core transcriptional network that is similar in both groups and involves OCt4, Nanog and Sox2. The three transcription factors and their downstream target genes coordinately promote self-renewal and pluripotency.

[Interactions and regulation (reference wiring, genes placed by orthology)]
LIF activates LIFR/IL6ST.
LIFR/IL6ST activates JAK1/JAK3, GRB2 and PIK3CD group (PIK3CD, PIK3CB, PIK3R2, PIK3R3, PIK3R1, 118995662 [PIK3CA_B_D]).
PIK3CD group indirectly activates AKT2/AKT1/AKT3.
GRB2 indirectly activates MAP2K1/MAP2K2.
MAP2K1/MAP2K2 activates MAPK3/MAPK1 by phosphorylation.
MAPK3/MAPK1 inhibits TBX3.
TBX3 induces expression of NANOG.
NANOG induces expression of POU5F1.
POU5F1 induces expression of SOX2.
SOX2 induces expression of NANOG.
JAK1/JAK3 activates STAT3.
STAT3 induces expression of KLF4 and MYC.
KLF4 induces expression of SOX2.
INHBA group (INHBA, INHBB, INHBC, INHBE) activates ACVR1B group (ACVR1B, ACVR1C, ACVR2A, ACVR2B).
ACVR1B group activates SMAD2/SMAD3.
NODAL activates ACVR1B group.
BMP4 activates BMPR1A group (BMPR1A, BMPR1B, ACVR1, BMPR2).
BMPR1A group activates SMAD1/SMAD5/SMAD9.
BMPR1A group indirectly inhibits MAPK3/MAPK1 and MAPK12 group (MAPK12, MAPK11, MAPK13, MAPK14).
SMAD1/SMAD5/SMAD9 induces expression of DUSP9 and ID1 group (ID1, ID2, ID3, ID4, 118994719 [ID2]).
SMAD1/SMAD5/SMAD9 binds SMAD4.
DUSP9 inhibits MAPK3/MAPK1.
WNT1 group (WNT1, WNT2B, WNT2, WNT3A, WNT3, WNT4, WNT5A, WNT5B, WNT6, WNT7A, WNT7B, WNT8A, WNT8B, WNT9A, WNT9B, WNT10A, WNT10B, WNT11, WNT16) activates FZD2 group (FZD2, FZD3, FZD4, FZD8, FZD5, FZD6, FZD7, FZD1, FZD10, FZD9).
FZD2 group activates DVL3/DVL2/DVL1.
DVL3/DVL2/DVL1 inhibits GSK3B.
GSK3B inhibits CTNNB1 by phosphorylation.
CTNNB1 inhibits TCF3.
TCF3 represses expression of ESRRB.
The complex of APC/APC2 + AXIN1/AXIN2 + CTNNB1 activates TCF7.
SMAD2/SMAD3 binds SMAD4.
FGF2 activates FGFR1 group (FGFR1, FGFR2, FGFR3, FGFR4).
FGFR1 group activates HRAS/KRAS/NRAS and PIK3CD group.
HRAS/KRAS/NRAS activates RAF1.
RAF1 activates MAP2K1/MAP2K2 by phosphorylation.
IGF1 activates IGF1R.
IGF1R activates PIK3CD group.
WNT1 group activates FZD2 group.
GSK3B inhibits MYC by phosphorylation.

[Genes]
WNT2B (118981958): protein Wnt-2b isoform X1 [K00182]
WNT2 (118999582): protein Wnt-2 [K00182]
WNT3A (118982918): protein Wnt-3a [K00312]
WNT3 (119003572): proto-oncogene Wnt-3 [K00312]
WNT4 (118977789): protein Wnt-4 [K00408]
WNT5A (118983356): protein Wnt-5a isoform X1 [K00444]
WNT5B (118999993): protein Wnt-5b [K00444]
WNT6 (118975399): protein Wnt-6 [K00445]
WNT7A (118980903): protein Wnt-7a [K00572]
WNT7B (118989373): protein Wnt-7b isoform X1 [K00572]
WNT8A (118998773): protein Wnt-8a isoform X1 [K00714]
WNT8B (118999514): protein Wnt-8b [K00714]
PIK3CD (118986375): phosphatidylinositol 4,5-bisphosphate 3-kinase catalytic subunit delta isoform isoform X1 [K00922; EC 2.7.1.153]
118995662: phosphatidylinositol-4,5-bisphosphate 3-kinase catalytic subunit alpha/beta/delta [K00922; EC 2.7.1.153]
PIK3CB (118997522): phosphatidylinositol 4,5-bisphosphate 3-kinase catalytic subunit beta isoform isoform X1 [K00922; EC 2.7.1.153]
WNT9A (118982917): protein Wnt-9a isoform X1 [K01064]
WNT9B (119003661): protein Wnt-9b [K01064]
WNT10A (118975384): protein Wnt-10a [K01357]
WNT10B (118976497): protein Wnt-10b [K01357]
WNT11 (118981616): protein Wnt-11 [K01384]
WNT16 (118994004): protein Wnt-16 [K01558]
APC (118977277): adenomatous polyposis coli protein isoform X1 [K02085]
APC2 (118984418): adenomatous polyposis coli protein 2 isoform X1 [K02085]
CTNNB1 (118976240): catenin beta-1 [K02105]
AXIN1 (118978824): axin-1 isoform X1 [K02157]
FZD2 (119001926): frizzled-2 [K02235]
FZD3 (118984344): frizzled-3 [K02329]
DVL3 (118974282): segment polarity protein dishevelled homolog DVL-3 isoform X1 [K02353]
DVL2 (118974684): segment polarity protein dishevelled homolog DVL-2 isoform X1 [K02353]
DVL1 (118998196): segment polarity protein dishevelled homolog DVL-1 isoform X1 [K02353]
FZD4 (118984749): frizzled-4 isoform X1 [K02354]
FZD8 (118981065): frizzled-8 [K02375]
FZD5 (118985177): frizzled-5 [K02375]
FZD6 (118988582): frizzled-6 isoform X1 [K02376]
FZD7 (118985227): frizzled-7 [K02432]
FZD1 (119000959): frizzled-1 [K02432]
TCF7 (118990084): transcription factor 7 isoform X1 [K02620]
PIK3R2 (118975178): phosphatidylinositol 3-kinase regulatory subunit beta [K02649]
PIK3R3 (118982454): phosphatidylinositol 3-kinase regulatory subunit gamma isoform X1 [K02649]
PIK3R1 (118998595): phosphatidylinositol 3-kinase regulatory subunit alpha isoform X1 [K02649]
HRAS (118982230): GTPase HRas isoform X1 [K02833]
FZD10 (118990997): frizzled-10 [K02842]
FZD9 (118992806): frizzled-9 [K02842]
GSK3B (118986594): glycogen synthase kinase-3 beta isoform X1 [K03083; EC 2.7.11.26]
WNT1 (118976390): proto-oncogene Wnt-1 [K03209]
FGFR1 (118993177): fibroblast growth factor receptor 1 isoform X1 [K04362; EC 2.7.10.1]
GRB2 (119000762): growth factor receptor-bound protein 2 [K04364]
RAF1 (118990300): RAF proto-oncogene serine/threonine-protein kinase [K04366; EC 2.7.11.1]
MAP2K1 (118992336): dual specificity mitogen-activated protein kinase kinase 1 [K04368; EC 2.7.12.2]
MAP2K2 (118984505): dual specificity mitogen-activated protein kinase kinase 2 isoform X1 [K04369; EC 2.7.12.2]
MAPK3 (119000423): mitogen-activated protein kinase 3 [K04371; EC 2.7.11.24]
MAPK1 (119001903): mitogen-activated protein kinase 1 [K04371; EC 2.7.11.24]
MYC (118988677): myc proto-oncogene protein isoform X1 [K04377]
AXIN2 (119003507): axin-2 isoform X1 [K04385]
MAPK12 (118988883): mitogen-activated protein kinase 12 [K04441; EC 2.7.11.24]
MAPK11 (118988898): mitogen-activated protein kinase 11 isoform X1 [K04441; EC 2.7.11.24]
MAPK13 (118998971): mitogen-activated protein kinase 13 [K04441; EC 2.7.11.24]
MAPK14 (118998973): mitogen-activated protein kinase 14 isoform X1 [K04441; EC 2.7.11.24]
AKT2 (118988089): RAC-beta serine/threonine-protein kinase [K04456; EC 2.7.11.1]
AKT1 (118988441): RAC-alpha serine/threonine-protein kinase [K04456; EC 2.7.11.1]
AKT3 (119003271): RAC-gamma serine/threonine-protein kinase [K04456; EC 2.7.11.1]
SMAD2 (118978461): mothers against decapentaplegic homolog 2 [K04500]
SMAD4 (118978766): mothers against decapentaplegic homolog 4 [K04501]
BMP4 (118992410): bone morphogenetic protein 4 isoform X1 [K04662]
NODAL (118993423): nodal homolog [K04666]
INHBA (118989268): inhibin beta A chain [K04667]
118980027: left-right determination factor 2-like [K04668]
119003203: left-right determination factor 2-like [K04668]
ACVR2A (118974389): activin receptor type-2A isoform X1 [K04670; EC 2.7.11.30]
BMPR2 (118985221): bone morphogenetic protein receptor type-2 isoform X1 [K04671; EC 2.7.11.30]
BMPR1A (118989310): bone morphogenetic protein receptor type-1A [K04673; EC 2.7.11.30]
ACVR1 (118985803): activin receptor type-1 [K04675; EC 2.7.11.30]
SMAD1 (118995425): mothers against decapentaplegic homolog 1 [K04676]
ID1 (118985333): DNA-binding protein inhibitor ID-1 [K04680]
STAT3 (118978208): signal transducer and activator of transcription 3 isoform X1 [K04692]
LIFR (118998788): leukemia inhibitory factor receptor [K05058]
IL6ST (118981655): interleukin-6 receptor subunit beta [K05060]
IGF1R (118992013): insulin-like growth factor 1 receptor isoform X1 [K05087; EC 2.7.10.1]
FGFR2 (118996291): fibroblast growth factor receptor 2 isoform X1 [K05093; EC 2.7.10.1]
FGFR3 (118987768): fibroblast growth factor receptor 3 isoform X1 [K05094; EC 2.7.10.1]
FGFR4 (118999740): fibroblast growth factor receptor 4 [K05095; EC 2.7.10.1]
LIF (118991278): leukemia inhibitory factor [K05419]
IGF1 (119002367): insulin-like growth factor I isoform X1 [K05459]
KRAS (118978497): GTPase KRas isoform X1 [K07827]
NRAS (118981977): GTPase NRas [K07828]
ONECUT1 (118992643): one cut domain, family member 1 (hepatocyte nuclear factor 6) [K08026]
PAX6 (118983132): paired box protein 6 [K08031]
ESRRB (118976617): estrogen-related receptor beta [K08553]
TCF3 (118984424): transcription factor E2-alpha isoform X1 [K09063]
HAND1 (118986211): heart-and neural crest derivatives-expressed protein 1 [K09071]
NEUROG1 (118996203): neurogenin 1 [K09081]
REST (118978573): RE1-silencing transcription factor isoform X1 [K09222]
HOXB1 (118978135): homeobox protein HoxA/B/D1 [K09301]
HOXA1 (118983591): homeobox protein HoxA/B/D1 [K09301]
HOXD1 (118985934): homeobox protein HoxA/B/D1 [K09301]
OTX1 (118988428): homeobox protein OTX1 [K09326]
HESX1 (118983365): homeobox protein expressed in ES cells 1 [K09354]
POU5F1 (118987597): POU domain transcription factor, class 5 [K09367]
ISL1 (118981688): insulin gene enhancer protein ISL-1 [K09370]
ZFHX3 (118999262): zinc finger homeobox protein 3 [K09378]
NANOG (119002370): homeobox protein Nanog [K10164]
TBX3 (118991138): T-box protein 3 [K10177]
RIF1 (118974449): telomere-associated protein RIF1 [K11138]
JAK1 (118985040): tyrosine-protein kinase JAK1 [K11217; EC 2.7.10.2]
JAK3 (118975019): tyrosine-protein kinase JAK3 [K11218; EC 2.7.10.2]
KAT6A (118993203): histone acetyltransferase KAT6A isoform X1 [K11305; EC 2.3.1.48]
BMI1 (118995171): polycomb complex protein BMI-1 [K11459]
PCGF2 (118978101): polycomb group RING finger protein 2 [K11460]
PCGF6 (118999455): polycomb group RING finger protein 6 [K11470]
JARID2 (118981258): protein Jumonji isoform X1 [K11478]
PCGF1 (119000096): polycomb group RING finger protein 1 isoform X1 [K11487]
PCGF3 (118988080): polycomb group RING finger protein 3 isoform X1 [K11488]
PCGF5 (118987973): polycomb group RING finger protein 5 isoform X1 [K11489]
ACVR1B (118976397): activin receptor type-1B isoform X1 [K13567; EC 2.7.11.30]
ACVR1C (118985805): activin receptor type-1C isoform X1 [K13568; EC 2.7.11.30]
BMPR1B (118987039): bone morphogenetic protein receptor type-1B [K13578; EC 2.7.11.30]
ACVR2B (118976235): activin receptor type-2B isoform X1 [K13596; EC 2.7.11.30]
SMARCAD1 (118987042): SWI/SNF-related matrix-associated actin-dependent regulator of chromatin subfamily A containing DEAD/H box 1 [K14439; EC 5.6.2.-]
MEIS1 (118988451): homeobox protein Meis1 isoform X1 [K15613]
SMAD5 (118996207): mothers against decapentaplegic homolog 5 [K16790]
SMAD9 (118994862): mothers against decapentaplegic homolog 9 [K16791]
SOX2 (118974228): transcription factor SOX2 (SOX group B) [K16796]
ID2 (118988742): DNA-binding protein inhibitor ID-2 [K17693]
118994719: DNA-binding protein inhibitor ID-2-like [K17693]
ID3 (118977812): DNA-binding protein inhibitor ID3 [K17694]
ID4 (118981167): DNA-binding protein inhibitor ID4 [K17695]
KLF4 (118979687): krueppel-like factor 4 [K17846]
MYF5 (118984786): myogenic factor 5 [K18484]
ZIC3 (118999306): zinc finger protein ZIC 3 [K18487]
DLX5 (118987333): homeobox protein DLX5 [K18489]
LHX5 (118991349): LIM homeobox protein 5 [K18493]
FGF2 (118995576): LOW QUALITY PROTEIN: fibroblast growth factor 2 [K18497]
DUSP9 (118994277): dual specificity protein phosphatase 9 [K18498; EC 3.1.3.16, 3.1.3.48]
SKIL (118987412): Ski-like protein [K18499]
INHBB (118989533): inhibin beta B chain [K22687]
INHBC (118975999): inhibin beta C chain [K22688]
INHBE (118975998): inhibin beta E chain [K22689]
SMAD3 (118992343): mothers against decapentaplegic homolog 3 isoform X1 [K23605]
